Pathway: Pyrimidine metabolism - Limnospira fusiformis
KEGG pathway lfs00240
Organism: Limnospira fusiformis (Prokaryotes > Bacteria > Cyanobacteriota > Limnospira)
Projected from a reference pathway through KEGG orthologs, so not all of it need apply to this organism.
Class: Metabolism > Nucleotide metabolism

[Pyrimidine ribonucleotide biosynthesis, UMP => UDP/UTP,CDP/CTP (module M00052, complete in this genome)]
Step 1: UMP <=> UDP. ATP + UMP <=> ADP + UDP (R00158, EC 2.7.4.22). Catalysed by uridylate kinase: HFV01_11345.
Step 2: UDP <=> UTP. ATP + UDP <=> ADP + UTP (R00156, EC 2.7.4.6). Catalysed by nucleoside-diphosphate kinase: ndk (HFV01_29020).
Step 3: UTP => CTP. ATP + UTP + Ammonia <=> ADP + Orthophosphate + CTP (R00571, EC 6.3.4.2). Catalysed by CTP synthase: HFV01_06950. Alternatively: ATP + UTP + L-Glutamine + H2O <=> ADP + Orthophosphate + CTP + L-Glutamate (R00573, EC 6.3.4.2). Catalysed by CTP synthase: HFV01_06950.
Step 4: CTP <=> CDP. ATP + CDP <=> ADP + CTP (R00570, EC 2.7.4.6). Catalysed by nucleoside-diphosphate kinase: ndk.

[De novo pyrimidine biosynthesis, glutamine (+ PRPP) => UMP (module M00051, partly present)]
Step 1: L-Glutamine => Carbamoyl phosphate. 2 ATP + L-Glutamine + HCO3- + H2O <=> 2 ADP + Orthophosphate + L-Glutamate + Carbamoyl phosphate (R00575, EC 6.3.5.5). Catalysed by carbamoyl-phosphate synthase large subunit: carB (HFV01_01230); carbamoyl-phosphate synthase small subunit: carA (HFV01_09935).
Step 2: Carbamoyl phosphate => N-Carbamoyl-L-aspartate. Carbamoyl phosphate + L-Aspartate <=> Orthophosphate + N-Carbamoyl-L-aspartate (R01397, EC 2.1.3.2). Catalysed by aspartate carbamoyltransferase catalytic subunit: HFV01_15635.
Step 3: N-Carbamoyl-L-aspartate <=> (S)-Dihydroorotate. (S)-Dihydroorotate + H2O <=> N-Carbamoyl-L-aspartate (R01993, EC 3.5.2.3). Catalysed by dihydroorotase: HFV01_06580, HFV01_12545.
Step 4: (S)-Dihydroorotate <=> Orotate. (S)-Dihydroorotate + Fumarate <=> Orotate + Succinate (R01867, EC 1.3.98.1). Catalysed by dihydroorotate dehydrogenase (fumarate): HFV01_05540. Alternatively: (S)-Dihydroorotate + Quinone <=> Orotate + Hydroquinone (R01868, EC 1.3.5.2). Catalysed by dihydroorotate dehydrogenase: HFV01_08395.
Step 5: Orotate + 5-Phospho-alpha-D-ribose 1-diphosphate <=> Orotidine 5'-phosphate. Orotidine 5'-phosphate + Diphosphate <=> Orotate + 5-Phospho-alpha-D-ribose 1-diphosphate (R01870, EC 2.4.2.10). Catalysed by orotate phosphoribosyltransferase: HFV01_00410; uridine monophosphate synthetase: HFV01_29455.
Step 6: Orotidine 5'-phosphate => UMP. Orotidine 5'-phosphate <=> UMP + CO2 (R00965, EC 4.1.1.23). Catalysed by orotidine-5'-phosphate decarboxylase: pyrF (HFV01_16860); uridine monophosphate synthetase: HFV01_29455.

[Pyrimidine deoxyribonucleotide biosynthesis, UDP => dTTP (module M00938, partly present)]
Step 1: UDP => dUDP. dUDP + Thioredoxin disulfide + H2O <=> Thioredoxin + UDP (R02018, EC 1.17.4.1). Catalysed by ribonucleoside-diphosphate reductase alpha chain: HFV01_06435.
Step 2: dUDP <=> dUTP. ATP + dUDP <=> ADP + dUTP (R02331, EC 2.7.4.6). Catalysed by nucleoside-diphosphate kinase: ndk.
Step 3: dUTP => dUMP. dUTP + H2O <=> dUMP + Diphosphate (R02100, EC 3.6.1.23). Catalysed by dUTP diphosphatase: dut (HFV01_25570).
Step 4: dUMP => dTMP. 5,10-Methylenetetrahydrofolate + dUMP + NADPH + H+ <=> Tetrahydrofolate + dTMP + NADP+ (R06613, EC 2.1.1.148). Catalysed by thymidylate synthase (FAD): HFV01_25565.
Step 5: dTMP => dTDP. ATP + dTMP <=> ADP + dTDP (R02094, EC 2.7.4.9). Catalysed by dTMP kinase: HFV01_10290.
Step 6: dTDP <=> dTTP. ATP + dTDP <=> ADP + dTTP (R02093, EC 2.7.4.6). Catalysed by nucleoside-diphosphate kinase: ndk.

[Deoxyribonucleotide biosynthesis, ADP/GDP/CDP/UDP => dATP/dGTP/dCTP/dUTP (module M00053, partly present)]
Step 1: ADP => dADP. dADP + Thioredoxin disulfide + H2O <=> Thioredoxin + ADP (R02017, EC 1.17.4.1). Catalysed by ribonucleoside-diphosphate reductase alpha chain: HFV01_06435.
Step 2: dADP => dATP. ATP + dADP <=> ADP + dATP (R01137, EC 2.7.4.6). Catalysed by nucleoside-diphosphate kinase: ndk.
Step 3: New starting compound: GDP => dGDP. dGDP + Thioredoxin disulfide + H2O <=> GDP + Thioredoxin (R02019, EC 1.17.4.1). Catalysed by ribonucleoside-diphosphate reductase alpha chain: HFV01_06435.
Step 4: dGDP => dGTP. ATP + dGDP <=> ADP + dGTP (R01857, EC 2.7.4.6). Catalysed by nucleoside-diphosphate kinase: ndk.
Step 5: New starting compound: CDP => dCDP. dCDP + Thioredoxin disulfide + H2O <=> Thioredoxin + CDP (R02024, EC 1.17.4.1). Catalysed by ribonucleoside-diphosphate reductase alpha chain: HFV01_06435.
Step 6: dCDP <=> dCTP. ATP + dCDP <=> ADP + dCTP (R02326, EC 2.7.4.6). Catalysed by nucleoside-diphosphate kinase: ndk.
Step 7: New starting compound: UDP => dUDP. Reaction R02018 (HFV01_06435), as in step 1 of module M00938.
Step 8: dUDP <=> dUTP. Reaction R02331 (ndk), as in step 2 of module M00938.

[Further reactions]
* Uracil => UMP. UMP + Diphosphate <=> Uracil + 5-Phospho-alpha-D-ribose 1-diphosphate (R00966, EC 2.4.2.9). Catalysed by uracil phosphoribosyltransferase: upp (HFV01_18750); pyrimidine operon attenuation protein / uracil phosphoribosyltransferase: pyrR (HFV01_02550).
* UMP => Uridine. UMP + H2O <=> Uridine + Orthophosphate (R00963, EC 3.1.3.5). Catalysed by 5'/3'-nucleotidase: surE (HFV01_14890), surE (HFV01_25290); 5'-nucleotidase / UDP-sugar diphosphatase: HFV01_23460.
* Uridine => UMP. ATP + Uridine <=> ADP + UMP (R00964, EC 2.7.1.48). Catalysed by uridine kinase: HFV01_29485.
* Uridine => UMP. UTP + Uridine <=> UDP + UMP (R00967). Catalysed by uridine kinase: HFV01_29485.
* Uridine => UMP. GTP + Uridine <=> GDP + UMP (R00968, EC 2.7.1.48). Catalysed by uridine kinase: HFV01_29485.
* Uridine => UMP. ITP + Uridine <=> IDP + UMP (R00970). Catalysed by uridine kinase: HFV01_29485.
* Uridine => UMP. dGTP + Uridine <=> dGDP + UMP (R01880). Catalysed by uridine kinase: HFV01_29485.
* Uridine => UMP. dTTP + Uridine <=> dTDP + UMP (R02097). Catalysed by uridine kinase: HFV01_29485.
* Uridine => UMP. dCTP + Uridine <=> dCDP + UMP (R02327). Catalysed by uridine kinase: HFV01_29485.
* Uridine => UMP. dUTP + Uridine <=> dUDP + UMP (R02332). Catalysed by uridine kinase: HFV01_29485.
* dUMP => dUDP. ATP + dUMP <=> ADP + dUDP (R02098, EC 2.7.4.9). Catalysed by dTMP kinase: HFV01_10290.
* dUMP => Deoxyuridine. dUMP + H2O <=> Deoxyuridine + Orthophosphate (R02102, EC 3.1.3.5). Catalysed by 5'/3'-nucleotidase: surE; 5'-nucleotidase / UDP-sugar diphosphatase: HFV01_23460.
* dTMP => Thymidine. dTMP + H2O <=> Thymidine + Orthophosphate (R01569, EC 3.1.3.5). Catalysed by 5'/3'-nucleotidase: surE; 5'-nucleotidase / UDP-sugar diphosphatase: HFV01_23460.
* dTTP => dTMP. dTTP + H2O <=> dTMP + Diphosphate (R11323, EC 3.6.1.-). Catalysed by nucleoside triphosphate pyrophosphatase: HFV01_23290.
* UTP => UMP. UTP + H2O <=> UMP + Diphosphate (R00662, EC 3.6.1.-). Catalysed by nucleoside triphosphate pyrophosphatase: HFV01_23290.
* CTP => CMP. CTP + H2O <=> CMP + Diphosphate (R00515, EC 3.6.1.-). Catalysed by nucleoside triphosphate pyrophosphatase: HFV01_23290.
* Cytosine => Uracil. Cytosine + H2O <=> Uracil + Ammonia (R00974, EC 3.5.4.1). Catalysed by cytosine/creatinine deaminase: HFV01_18685.
* Cytidine => CMP. ATP + Cytidine <=> ADP + CMP (R00513, EC 2.7.1.48). Catalysed by uridine kinase: HFV01_29485.
* CMP => Cytidine. CMP + H2O <=> Cytidine + Orthophosphate (R00511, EC 3.1.3.5). Catalysed by 5'/3'-nucleotidase: surE; 5'-nucleotidase / UDP-sugar diphosphatase: HFV01_23460.
* Cytidine => CMP. UTP + Cytidine <=> UDP + CMP (R00516). Catalysed by uridine kinase: HFV01_29485.
* CMP <=> CDP. ATP + CMP <=> ADP + CDP (R00512, EC 2.7.4.25). Catalysed by pantoate ligase / CMP/dCMP kinase: HFV01_10835.
* dCMP => dUMP. dCMP + H2O <=> dUMP + Ammonia (R01663, EC 3.5.4.12). Catalysed by dCMP deaminase: HFV01_25575.
* dCMP => Deoxycytidine. dCMP + H2O <=> Deoxycytidine + Orthophosphate (R01664, EC 3.1.3.5). Catalysed by 5'/3'-nucleotidase: surE; 5'-nucleotidase / UDP-sugar diphosphatase: HFV01_23460.
* dCMP <=> dCDP. ATP + dCMP <=> ADP + dCDP (R01665, EC 2.7.4.25). Catalysed by pantoate ligase / CMP/dCMP kinase: HFV01_10835.
* 2'-Deoxy-5-hydroxymethylcytidine-5'-diphosphate => 2'-Deoxy-5-hydroxymethylcytidine-5'-triphosphate. 2'-Deoxy-5-hydroxymethylcytidine-5'-diphosphate + ATP <=> 2'-Deoxy-5-hydroxymethylcytidine-5'-triphosphate + ADP (R00139, EC 2.7.4.6). Catalysed by nucleoside-diphosphate kinase: ndk.
* Cytidine => CMP. GTP + Cytidine <=> GDP + CMP (R00517, EC 2.7.1.48). Catalysed by uridine kinase: HFV01_29485.
* Cytidine => CMP. dATP + Cytidine <=> dADP + CMP (R01548). Catalysed by uridine kinase: HFV01_29485.
* Cytidine => CMP. dGTP + Cytidine <=> dGDP + CMP (R02091). Catalysed by uridine kinase: HFV01_29485.
* Cytidine => CMP. dCTP + Cytidine <=> dCDP + CMP (R02371). Catalysed by uridine kinase: HFV01_29485.
* Cytidine => CMP. dUTP + Cytidine <=> dUDP + CMP (R02372). Catalysed by uridine kinase: HFV01_29485.
* 5-Methylcytosine => Thymine. 5-Methylcytosine + H2O <=> Thymine + Ammonia (R01411, EC 3.5.4.1). Catalysed by cytosine/creatinine deaminase: HFV01_18685.
* 3'-UMP => Uridine. 3'-UMP + H2O <=> Uridine + Orthophosphate (R01877, EC 3.1.3.6). Catalysed by 5'/3'-nucleotidase: surE.
* 3'-CMP => Cytidine. 3'-CMP + H2O <=> Cytidine + Orthophosphate (R02370, EC 3.1.3.6). Catalysed by 5'/3'-nucleotidase: surE.

[Compounds on the reference map, across all species]
UDP; DNA; RNA; CMP; CTP; L-Glutamine; UTP; Urea; beta-Alanine; UMP; Uracil; CDP; 5-Phospho-alpha-D-ribose 1-diphosphate; Carbamoyl phosphate; Thymine; Thymidine; 3-Oxopropanoate; dCMP; Orotate; Uridine; (S)-Dihydroorotate; dTDP; dTMP; dUMP; Cytosine; Malonate; 5,6-Dihydrouracil; N-Carbamoyl-L-aspartate; dCTP; dTTP; dUTP; Cytidine; Deoxyuridine; 2-Deoxy-D-ribose 1-phosphate; dCDP; Barbiturate; Deoxycytidine; 3',5'-Cyclic CMP; 3-Hydroxypropanoate; Orotidine 5'-phosphate; Pseudouridine 5'-phosphate; (R)-3-Amino-2-methylpropanoate; dUDP; 3'-UMP; Carbamate; Pseudouridine; Methylmalonate; 2',3'-Cyclic CMP; 2',3'-Cyclic UMP; 5-Methylcytosine; 3-Ureidopropionate; 5-Hydroxymethyldeoxycytidylate; 5-Methylbarbiturate; 3'-CMP; P1,P4-Bis(5'-uridyl) tetraphosphate; 2'-Deoxy-5-hydroxymethylcytidine-5'-diphosphate; 2'-Deoxy-5-hydroxymethylcytidine-5'-triphosphate; 3-Oxo-3-ureidopropanoate; (Z)-3-Ureidoacrylate peracid; (Z)-3-Peroxyaminoacrylate; Aminoacrylate; Ureidoacrylate; 3-Oxo-3-ureidoisobutyrate; (R)-5,6-Dihydrothymine; (R)-3-Ureidoisobutyrate; 3',5'-Cyclic UMP

[Modules complete in this genome]
* Pyrimidine ribonucleotide biosynthesis, UMP => UDP/UTP,CDP/CTP (M00052)

[Related pathways]
* Pentose phosphate pathway; Arginine biosynthesis; Alanine, aspartate and glutamate metabolism; Valine, leucine and isoleucine degradation; beta-Alanine metabolism
